Organism: Setaria italica
Source: MapMan bin assignment (PLAZA 5.0)

Genes assigned to this bin (3):
- Seita.9G153900
- Seita.5G060500
- Seita.3G387800

MapMan bin: Cell cycle organisation > mitosis and meiosis > meiotic recombination > meiotic initiation > regulatory protein (DYAD/SWI1)
Identifier: 13.3.5.1.2
Parent bin: Cell cycle organisation > mitosis and meiosis > meiotic recombination > meiotic initiation
